A KEGG organism pathway
Organism: Arenibacter antarcticus (Prokaryotes > Bacteria > Bacteroidota > Arenibacter)
Derived from the reference map by orthology, which does not show that the pathway is active here.
Only part of this genome's gene assignments is listed here.

[Genes]
  ligA (KCTC52924_03962): DNA ligase (NAD+) [K01972; EC 6.5.1.2]
  polA (KCTC52924_00665): DNA polymerase I [K02335; EC 2.7.7.7]
  pcrA_1 (KCTC52924_03366): ATP-dependent DNA helicase UvrD/PcrA/SRS2 [K03657; EC 5.6.2.4]
  rep (KCTC52924_03518): ATP-dependent DNA helicase UvrD/PcrA/SRS2 [K03657; EC 5.6.2.4]
  pcrA_2 (KCTC52924_03849): ATP-dependent DNA helicase UvrD/PcrA/SRS2 [K03657; EC 5.6.2.4]
  uvrA_1 (KCTC52924_03099): excinuclease ABC subunit A [K03701]
  uvrA_2 (KCTC52924_03838): excinuclease ABC subunit A [K03701]
  uvrB_3 (KCTC52924_02454): excinuclease ABC subunit B [K03702]
  uvrC (KCTC52924_01564): excinuclease ABC subunit C [K03703]
  mfd (KCTC52924_00960): transcription-repair coupling factor (superfamily II helicase) [K03723; EC 5.6.2.4]

This pathway is Nucleotide excision repair - Arenibacter antarcticus.
KEGG pathway aanr03420
Class: Genetic Information Processing > Replication and repair
